A KEGG organism pathway
Organism: Microlunatus sp. Gsoil 973 (Prokaryotes > Bacteria > Actinomycetota > Microlunatus)
The steps and any description are KEGG's general ones. This genome's genes are matched to them by orthology.

[Genes]
GJV80_09220: SUMF1/EgtB/PvdO family nonheme iron enzyme [K13444; EC 1.8.3.7]
GJV80_06805: alpha-L-fucosidase [K01206; EC 3.2.1.51]
GJV80_09430: alpha-L-fucosidase [K01206; EC 3.2.1.51]
GJV80_12310: alpha-L-fucosidase [K01206; EC 3.2.1.51]
GJV80_11570: family 20 glycosylhydrolase [K12373; EC 3.2.1.52]
GJV80_20980: family 20 glycosylhydrolase [K12373; EC 3.2.1.52]
GJV80_15965: hypothetical protein [K01192; EC 3.2.1.25]

This pathway is Lysosome - Microlunatus sp. Gsoil 973.
KEGG pathway micg04142
Class: Cellular Processes > Transport and catabolism
